L-histidine biosynthesis in Anaerocolumna chitinilytica

Class: Amino-acid biosynthesis. Proteins placed by automatic annotation (unreviewed entries).

Sub-pathway: L-histidine from 5-phospho-alpha-D-ribose 1-diphosphate
Step 1 of 9: ATP phosphoribosyltransferase (EC 2.4.2.17). Genes: hisG (bsdcttw_31510, A0A7I8DNY8)
  1-(5-phospho-beta-D-ribosyl)-ATP + diphosphate = 5-phospho-alpha-D-ribose 1-diphosphate + ATP [RHEA:18473]
Step 3 of 9: phosphoribosyl-AMP cyclohydrolase (EC 3.5.4.19); phosphoribosyl-ATP diphosphatase (EC 3.6.1.31). Genes: hisI (bsdcttw_31480, A0A7I8DR09)
  1-(5-phospho-beta-D-ribosyl)-5'-AMP + H2O = 1-(5-phospho-beta-D-ribosyl)-5-[(5-phospho-beta-D-ribosylamino)methylideneamino]imidazole-4-carboxamide [RHEA:20049]
  1-(5-phospho-beta-D-ribosyl)-ATP + H2O = 1-(5-phospho-beta-D-ribosyl)-5'-AMP + diphosphate + H(+) [RHEA:22828]
Step 5 of 9: imidazole glycerol-phosphate synthase (EC 4.3.2.10). Genes: hisF (bsdcttw_33660, A0A7I8DTG6)
  5-[(5-phospho-1-deoxy-D-ribulos-1-ylimino)methylamino]-1-(5-phospho-beta-D-ribosyl)imidazole-4-carboxamide + L-glutamine = D-erythro-1-(imidazol-4-yl)glycerol 3-phosphate + 5-amino-1-(5-phospho-beta-D-ribosyl)imidazole-4-carboxamide + L-glutamate + H(+) [RHEA:24793]
Step 5 of 9: imidazole glycerol-phosphate synthase (EC 4.3.2.10); glutaminase (EC 3.5.1.2). Genes: hisH (bsdcttw_33670, A0A7I8DVG1)
  5-[(5-phospho-1-deoxy-D-ribulos-1-ylimino)methylamino]-1-(5-phospho-beta-D-ribosyl)imidazole-4-carboxamide + L-glutamine = D-erythro-1-(imidazol-4-yl)glycerol 3-phosphate + 5-amino-1-(5-phospho-beta-D-ribosyl)imidazole-4-carboxamide + L-glutamate + H(+) [RHEA:24793]
  L-glutamine + H2O = L-glutamate + NH4(+) [RHEA:15889]
Step 6 of 9: imidazoleglycerol-phosphate dehydratase (EC 4.2.1.19). Genes: hisB (bsdcttw_31490, A0A7I8DNX8)
  D-erythro-1-(imidazol-4-yl)glycerol 3-phosphate = 3-(imidazol-4-yl)-2-oxopropyl phosphate + H2O [RHEA:11040]
Step 7 of 9: histidinol-phosphate transaminase (EC 2.6.1.9). Genes: hisC (bsdcttw_06830, A0A7I8DH07)
  L-histidinol phosphate + 2-oxoglutarate = 3-(imidazol-4-yl)-2-oxopropyl phosphate + L-glutamate [RHEA:23744]
Step 8 of 9: histidinol-phosphatase (EC 3.1.3.15). Genes: bsdcttw_00960 (A0A7I8DJ85), bsdcttw_29360 (A0A7I8DS04)
  L-histidinol phosphate + H2O = L-histidinol + phosphate [RHEA:14465]
Step 9 of 9: histidinol dehydrogenase (EC 1.1.1.23). Genes: hisD (bsdcttw_31500, A0A7I8DP00)
  L-histidinol + 2 NAD(+) + H2O = L-histidine + 2 NADH + 3 H(+) [RHEA:20641]

Not placed at a step:
Other members. Genes: hisZ (bsdcttw_31520, A0A7I8DSA1)
